# Purine metabolism - Rhodospirillum centenum
KEGG pathway rce00230
Organism: Rhodospirillum centenum (Prokaryotes > Bacteria > Alphaproteobacteria > Rhodospirillum)
The steps and any description are KEGG's general ones. This genome's genes are matched to them by orthology.
Class: Metabolism > Nucleotide metabolism

## De novo purine biosynthesis, PRPP + glutamine => IMP (module M00048, complete in this genome)
1. 5-Phospho-alpha-D-ribose 1-diphosphate + L-Glutamine => 5-Phosphoribosylamine. 5-Phosphoribosylamine + Diphosphate + L-Glutamate <=> L-Glutamine + 5-Phospho-alpha-D-ribose 1-diphosphate + H2O (R01072, EC 2.4.2.14). Catalysed by amidophosphoribosyltransferase: purF (RC1_1585).
2. 5-Phosphoribosylamine => 5'-Phosphoribosylglycinamide. ATP + 5-Phosphoribosylamine + Glycine <=> ADP + Orthophosphate + 5'-Phosphoribosylglycinamide (R04144, EC 6.3.4.13). Catalysed by phosphoribosylamine---glycine ligase: purD (RC1_3604).
3. 5'-Phosphoribosylglycinamide => 5'-Phosphoribosyl-N-formylglycinamide. 10-Formyltetrahydrofolate + 5'-Phosphoribosylglycinamide <=> Tetrahydrofolate + 5'-Phosphoribosyl-N-formylglycinamide (R04325, EC 2.1.2.2). Catalysed by phosphoribosylglycinamide formyltransferase 1: purN (RC1_1552). Alternatively: Formate + ATP + 5'-Phosphoribosylglycinamide <=> ADP + Orthophosphate + 5'-Phosphoribosyl-N-formylglycinamide (R06974, EC 6.3.1.21). Catalysed by phosphoribosylglycinamide formyltransferase 2: purT (RC1_4071).
4. 5'-Phosphoribosyl-N-formylglycinamide => 2-(Formamido)-N1-(5'-phosphoribosyl)acetamidine. ATP + 5'-Phosphoribosyl-N-formylglycinamide + L-Glutamine + H2O <=> ADP + Orthophosphate + 2-(Formamido)-N1-(5'-phosphoribosyl)acetamidine + L-Glutamate (R04463, EC 6.3.5.3). Catalysed by phosphoribosylformylglycinamidine synthase subunit PurS: purS (RC1_3361); phosphoribosylformylglycinamidine synthase subunit PurQ / glutaminase: purQ (RC1_0989); phosphoribosylformylglycinamidine synthase subunit PurL: purL (RC1_0988).
5. 2-(Formamido)-N1-(5'-phosphoribosyl)acetamidine => Aminoimidazole ribotide. ATP + 2-(Formamido)-N1-(5'-phosphoribosyl)acetamidine <=> ADP + Orthophosphate + Aminoimidazole ribotide (R04208, EC 6.3.3.1). Catalysed by phosphoribosylformylglycinamidine cyclo-ligase: purM (RC1_1551).
6. Aminoimidazole ribotide => 5-Carboxyamino-1-(5-phospho-D-ribosyl)imidazole. ATP + Aminoimidazole ribotide + HCO3- <=> ADP + Orthophosphate + 5-Carboxyamino-1-(5-phospho-D-ribosyl)imidazole (R07404, EC 6.3.4.18). Catalysed by 5-(carboxyamino)imidazole ribonucleotide synthase: purK (RC1_1849).
7. 5-Carboxyamino-1-(5-phospho-D-ribosyl)imidazole <=> 1-(5-Phospho-D-ribosyl)-5-amino-4-imidazolecarboxylate (R07405, EC 5.4.99.18). Catalysed by 5-(carboxyamino)imidazole ribonucleotide mutase: purE (RC1_1850).
8. 1-(5-Phospho-D-ribosyl)-5-amino-4-imidazolecarboxylate <=> 1-(5'-Phosphoribosyl)-5-amino-4-(N-succinocarboxamide)-imidazole. ATP + 1-(5-Phospho-D-ribosyl)-5-amino-4-imidazolecarboxylate + L-Aspartate <=> ADP + Orthophosphate + 1-(5'-Phosphoribosyl)-5-amino-4-(N-succinocarboxamide)-imidazole (R04591, EC 6.3.2.6). Catalysed by phosphoribosylaminoimidazole-succinocarboxamide synthase: purC (RC1_3360).
9. 1-(5'-Phosphoribosyl)-5-amino-4-(N-succinocarboxamide)-imidazole <=> 1-(5'-Phosphoribosyl)-5-amino-4-imidazolecarboxamide. 1-(5'-Phosphoribosyl)-5-amino-4-(N-succinocarboxamide)-imidazole <=> Fumarate + 1-(5'-Phosphoribosyl)-5-amino-4-imidazolecarboxamide (R04559, EC 4.3.2.2). Catalysed by adenylosuccinate lyase: purB (RC1_3387).
10. 1-(5'-Phosphoribosyl)-5-amino-4-imidazolecarboxamide => 1-(5'-Phosphoribosyl)-5-formamido-4-imidazolecarboxamide. 10-Formyltetrahydrofolate + 1-(5'-Phosphoribosyl)-5-amino-4-imidazolecarboxamide <=> Tetrahydrofolate + 1-(5'-Phosphoribosyl)-5-formamido-4-imidazolecarboxamide (R04560, EC 2.1.2.3). Catalysed by phosphoribosylaminoimidazolecarboxamide formyltransferase / IMP cyclohydrolase: purH (RC1_2352).
11. 1-(5'-Phosphoribosyl)-5-formamido-4-imidazolecarboxamide <=> IMP. IMP + H2O <=> 1-(5'-Phosphoribosyl)-5-formamido-4-imidazolecarboxamide (R01127, EC 3.5.4.10). Catalysed by phosphoribosylaminoimidazolecarboxamide formyltransferase / IMP cyclohydrolase: purH.

## Adenine ribonucleotide degradation, AMP => Urate (module M00958, complete in this genome)
1. AMP => IMP. Reaction R00181. No gene is listed for this step.
2. IMP => Inosine. IMP + H2O <=> Inosine + Orthophosphate (R01126, EC 3.1.3.5). Catalysed by 5'/3'-nucleotidase: surE (RC1_0808), surE (RC1_1035).
3. From the substrate of step 1: AMP => Adenosine. AMP + H2O <=> Adenosine + Orthophosphate (R00183, EC 3.1.3.5). Catalysed by 5'/3'-nucleotidase: surE.
4. Adenosine => Inosine. Adenosine + H2O <=> Inosine + Ammonia (R01560, EC 3.5.4.4). Catalysed by adenosine deaminase: add (RC1_3721); purine-nucleoside/S-methyl-5'-thioadenosine phosphorylase / adenosine deaminase: RC1_1904.
5. Inosine <=> Hypoxanthine. Inosine + Orthophosphate <=> Hypoxanthine + alpha-D-Ribose 1-phosphate (R01863, EC 2.4.2.1). Catalysed by purine-nucleoside/S-methyl-5'-thioadenosine phosphorylase / adenosine deaminase: RC1_1904.
6. Hypoxanthine => Xanthine. Hypoxanthine + NAD+ + H2O <=> Xanthine + NADH + H+ (R01768, EC 1.17.1.4). Catalysed by xanthine dehydrogenase YagR molybdenum-binding subunit: yagR (RC1_3070); xanthine dehydrogenase YagS FAD-binding subunit: yagS (RC1_3069); xanthine dehydrogenase YagT iron-sulfur-binding subunit: RC1_3068.
7. Xanthine => Urate. Xanthine + NAD+ + H2O <=> Urate + NADH + H+ (R02103, EC 1.17.1.4). Catalysed by xanthine dehydrogenase YagR molybdenum-binding subunit: yagR; xanthine dehydrogenase YagS FAD-binding subunit: yagS; xanthine dehydrogenase YagT iron-sulfur-binding subunit: RC1_3068.

## Guanine ribonucleotide biosynthesis, IMP => GDP,GTP (module M00050, complete in this genome)
1. IMP => Xanthosine 5'-phosphate. IMP + NAD+ + H2O <=> Xanthosine 5'-phosphate + NADH + H+ (R01130, EC 1.1.1.205). Catalysed by IMP dehydrogenase: guaB (RC1_0155).
2. Xanthosine 5'-phosphate => GMP. ATP + Xanthosine 5'-phosphate + Ammonia <=> AMP + Diphosphate + GMP (R01230, EC 6.3.5.2). Catalysed by GMP synthase (glutamine-hydrolysing): guaA (RC1_3972). Alternatively: ATP + Xanthosine 5'-phosphate + L-Glutamine + H2O <=> AMP + Diphosphate + GMP + L-Glutamate (R01231, EC 6.3.5.2). Catalysed by GMP synthase (glutamine-hydrolysing): guaA.
3. GMP <=> GDP. ATP + GMP <=> ADP + GDP (R00332, EC 2.7.4.8). Catalysed by guanylate kinase: gmk (RC1_1560).
4. GDP <=> GTP. ATP + GDP <=> ADP + GTP (R00330, EC 2.7.4.6). Catalysed by nucleoside-diphosphate kinase: ndk (RC1_1554).

## Adenine ribonucleotide biosynthesis, IMP => ADP,ATP (module M00049, complete in this genome)
1. IMP => N6-(1,2-Dicarboxyethyl)-AMP. GTP + IMP + L-Aspartate <=> GDP + Orthophosphate + N6-(1,2-Dicarboxyethyl)-AMP (R01135, EC 6.3.4.4). Catalysed by adenylosuccinate synthase: purA (RC1_1720).
2. N6-(1,2-Dicarboxyethyl)-AMP => AMP. N6-(1,2-Dicarboxyethyl)-AMP <=> Fumarate + AMP (R01083, EC 4.3.2.2). Catalysed by adenylosuccinate lyase: purB.
3. AMP <=> ADP. ATP + AMP <=> 2 ADP (R00127, EC 2.7.4.3). Catalysed by adenylate kinase: RC1_0732.
4. ADP <=> ATP. ATP + NDP <=> ADP + Nucleoside triphosphate (R00331, EC 2.7.4.6). Catalysed by nucleoside-diphosphate kinase: ndk.

## Deoxyribonucleotide biosynthesis, ADP/GDP/CDP/UDP => dATP/dGTP/dCTP/dUTP (module M00053, complete in this genome)
1. ADP => dADP. dADP + Thioredoxin disulfide + H2O <=> Thioredoxin + ADP (R02017, EC 1.17.4.1). Catalysed by ribonucleoside-diphosphate reductase alpha chain: nrdJ (RC1_0921), RC1_4094, nrdA (RC1_3477); ribonucleoside-diphosphate reductase beta chain: nrdB (RC1_3496).
2. dADP <=> dATP. ATP + dADP <=> ADP + dATP (R01137, EC 2.7.4.6). Catalysed by nucleoside-diphosphate kinase: ndk.
3. New starting compound: GDP => dGDP. dGDP + Thioredoxin disulfide + H2O <=> GDP + Thioredoxin (R02019, EC 1.17.4.1). Catalysed by ribonucleoside-diphosphate reductase alpha chain: nrdJ, RC1_4094, nrdA; ribonucleoside-diphosphate reductase beta chain: nrdB.
4. dGDP <=> dGTP. ATP + dGDP <=> ADP + dGTP (R01857, EC 2.7.4.6). Catalysed by nucleoside-diphosphate kinase: ndk.
5. New starting compound: CDP => dCDP. dCDP + Thioredoxin disulfide + H2O <=> Thioredoxin + CDP (R02024, EC 1.17.4.1). Catalysed by ribonucleoside-diphosphate reductase alpha chain: nrdJ, RC1_4094, nrdA; ribonucleoside-diphosphate reductase beta chain: nrdB.
6. dCDP => dCTP. ATP + dCDP <=> ADP + dCTP (R02326, EC 2.7.4.6). Catalysed by nucleoside-diphosphate kinase: ndk.
7. New starting compound: UDP => dUDP. dUDP + Thioredoxin disulfide + H2O <=> Thioredoxin + UDP (R02018, EC 1.17.4.1). Catalysed by ribonucleoside-diphosphate reductase alpha chain: nrdJ, RC1_4094, nrdA; ribonucleoside-diphosphate reductase beta chain: nrdB.
8. dUDP => dUTP. ATP + dUDP <=> ADP + dUTP (R02331, EC 2.7.4.6). Catalysed by nucleoside-diphosphate kinase: ndk.

## Guanine ribonucleotide degradation, GMP => Urate (module M00959, complete in this genome)
1. GMP => Guanosine. GMP + H2O <=> Guanosine + Orthophosphate (R01227, EC 3.1.3.5). Catalysed by 5'/3'-nucleotidase: surE.
2. Guanosine <=> Guanine. Guanosine + Orthophosphate <=> Guanine + alpha-D-Ribose 1-phosphate (R02147, EC 2.4.2.1). Catalysed by purine-nucleoside/S-methyl-5'-thioadenosine phosphorylase / adenosine deaminase: RC1_1904.
3. Guanine => Xanthine. Guanine + H2O <=> Xanthine + Ammonia (R01676, EC 3.5.4.3). Catalysed by guanine deaminase: guaD (RC1_1684).
4. Xanthine => Urate. Reaction R02103 (yagR, yagS, RC1_3068), as in step 7 of module M00958.

## Further reactions
D-Ribose 5-phosphate => 5-Phospho-alpha-D-ribose 1-diphosphate. ATP + D-Ribose 5-phosphate <=> AMP + 5-Phospho-alpha-D-ribose 1-diphosphate (R01049, EC 2.7.6.1). Catalysed by ribose-phosphate pyrophosphokinase: prs (RC1_1906).
1-(5'-Phosphoribosyl)-5-amino-4-imidazolecarboxamide <=> 5-Amino-4-imidazolecarboxyamide. 1-(5'-Phosphoribosyl)-5-amino-4-imidazolecarboxamide + Diphosphate <=> 5-Amino-4-imidazolecarboxyamide + 5-Phospho-alpha-D-ribose 1-diphosphate (R04378, EC 2.4.2.7). Catalysed by adenine phosphoribosyltransferase: apt (RC1_1445).
AMP => Adenine. AMP + H2O <=> Adenine + D-Ribose 5-phosphate (R00182, EC 3.2.2.4). Catalysed by AMP nucleosidase: amn (RC1_3927).
dAMP <=> dADP. ATP + dAMP <=> ADP + dADP (R01547, EC 2.7.4.3). Catalysed by adenylate kinase: RC1_0732.
dAMP <=> Deoxyadenosine. dAMP + H2O <=> Deoxyadenosine + Orthophosphate (R02088, EC 3.1.3.5, 3.1.3.89). Catalysed by 5'/3'-nucleotidase: surE; 5'-nucleotidase: RC1_3756.
Deoxyadenosine => Deoxyinosine. Deoxyadenosine + H2O <=> Deoxyinosine + Ammonia (R02556, EC 3.5.4.4). Catalysed by adenosine deaminase: add.
AMP <=> Adenine. AMP + Diphosphate <=> Adenine + 5-Phospho-alpha-D-ribose 1-diphosphate (R00190, EC 2.4.2.7). Catalysed by adenine phosphoribosyltransferase: apt.
Adenosine <=> Adenine. Adenosine + Orthophosphate <=> Adenine + alpha-D-Ribose 1-phosphate (R01561, EC 2.4.2.1). Catalysed by purine-nucleoside/S-methyl-5'-thioadenosine phosphorylase / adenosine deaminase: RC1_1904.
Xanthine => Xanthosine 5'-phosphate. Xanthosine 5'-phosphate + Diphosphate <=> Xanthine + 5-Phospho-alpha-D-ribose 1-diphosphate (R02142, EC 2.4.2.22). Catalysed by xanthine phosphoribosyltransferase: RC1_2738.
Xanthosine 5'-phosphate => Xanthosine. Xanthosine 5'-phosphate + H2O <=> Xanthosine + Orthophosphate (R02719, EC 3.1.3.5). Catalysed by 5'/3'-nucleotidase: surE.
ATP => AMP. ATP + H2O <=> AMP + Diphosphate (R00087, EC 3.6.1.9). Catalysed by nucleoside triphosphate diphosphatase: RC1_0140.
ATP => 3',5'-Cyclic AMP. ATP <=> 3',5'-Cyclic AMP + Diphosphate (R00089, EC 4.6.1.1). Catalysed by adenylate cyclase: cyaB (RC1_2226), RC1_2616, cyaA (RC1_0904), RC1_0974.
3',5'-Cyclic AMP => AMP. 3',5'-Cyclic AMP + H2O <=> AMP (R00191, EC 3.1.4.53). Catalysed by 3',5'-cyclic-AMP phosphodiesterase: RC1_1451.
ATP => dATP. ATP + Formate <=> dATP + CO2 + H2O (R11634, EC 1.1.98.6). Catalysed by ribonucleoside-triphosphate reductase (formate): nrdD (RC1_0319).
Guanine => GMP. GMP + Diphosphate <=> Guanine + 5-Phospho-alpha-D-ribose 1-diphosphate (R01229, EC 2.4.2.22). Catalysed by xanthine phosphoribosyltransferase: RC1_2738.
dGTP => dGMP. dGTP + H2O <=> dGMP + Diphosphate (R01855, EC 3.6.1.-). Catalysed by XTP/dITP diphosphohydrolase: rdgB (RC1_2961).
dGMP <=> Deoxyguanosine. dGMP + H2O <=> Deoxyguanosine + Orthophosphate (R01968, EC 3.1.3.5, 3.1.3.89). Catalysed by 5'/3'-nucleotidase: surE; 5'-nucleotidase: RC1_3756.
dGMP <=> dGDP. ATP + dGMP <=> ADP + dGDP (R02090, EC 2.7.4.8). Catalysed by guanylate kinase: gmk.
N6-Succino-2-amino-2'-deoxyadenylate => dZMP. N6-Succino-2-amino-2'-deoxyadenylate <=> dZMP + Fumarate (R12851, EC 4.3.2.2). Catalysed by adenylosuccinate lyase: purB.
dZMP => dZDP. dZMP + ATP <=> dZDP + ADP (R12852, EC 2.7.4.8). Catalysed by guanylate kinase: gmk.
dZDP => dZTP. dZDP + ATP <=> dZTP + ADP (R12853, EC 2.7.4.6). Catalysed by nucleoside-diphosphate kinase: ndk.
dGTP => Deoxyguanosine. dGTP + H2O <=> Deoxyguanosine + Triphosphate (R01856, EC 3.1.5.1). Catalysed by dGTPase: dgt (RC1_1024).
GTP => GMP. GTP + H2O <=> GMP + Diphosphate (R00426, EC 3.6.1.9). Catalysed by nucleoside triphosphate diphosphatase: RC1_0140.
GTP => Guanosine 3'-diphosphate 5'-triphosphate. ATP + GTP <=> AMP + Guanosine 3'-diphosphate 5'-triphosphate (R00429, EC 2.7.6.5). Catalysed by GTP diphosphokinase / guanosine-3',5'-bis(diphosphate) 3'-diphosphatase: RC1_1499.
Guanosine 3'-diphosphate 5'-triphosphate <=> Guanosine 3',5'-bis(diphosphate). Guanosine 3'-diphosphate 5'-triphosphate + H2O <=> Guanosine 3',5'-bis(diphosphate) + Orthophosphate (R03409, EC 3.6.1.11, 3.6.1.40). Catalysed by exopolyphosphatase / guanosine-5'-triphosphate,3'-diphosphate pyrophosphatase: RC1_1543, RC1_0153.
Guanosine 3',5'-bis(diphosphate) <=> GDP. Guanosine 3',5'-bis(diphosphate) + H2O <=> GDP + Diphosphate (R00336, EC 3.1.7.2). Catalysed by GTP diphosphokinase / guanosine-3',5'-bis(diphosphate) 3'-diphosphatase: RC1_1499.
GTP => 3',5'-Cyclic GMP. GTP <=> 3',5'-Cyclic GMP + Diphosphate (R00434, EC 4.6.1.1). Catalysed by adenylate cyclase: cyaB, RC1_2616, cyaA, RC1_0974.
GTP => dGTP. GTP + Formate <=> dGTP + CO2 + H2O (R11633, EC 1.1.98.6). Catalysed by ribonucleoside-triphosphate reductase (formate): nrdD.
IDP <=> ITP. ATP + IDP <=> ADP + ITP (R00722, EC 2.7.4.6). Catalysed by nucleoside-diphosphate kinase: ndk.
ITP => IMP. ITP + H2O <=> IMP + Diphosphate (R00720, EC 3.6.1.66). Catalysed by XTP/dITP diphosphohydrolase: rdgB; nucleoside triphosphate diphosphatase: RC1_0140.
ADP-ribose => D-Ribose 5-phosphate. ADP-ribose + H2O <=> AMP + D-Ribose 5-phosphate (R01054, EC 3.6.1.13, 3.6.1.-). Catalysed by ADP-ribose diphosphatase: RC1_1151.
XTP => Xanthosine 5'-phosphate. XTP + H2O <=> Xanthosine 5'-phosphate + Diphosphate (R02720, EC 3.6.1.66). Catalysed by XTP/dITP diphosphohydrolase: rdgB.
dIDP <=> dITP. ATP + dIDP <=> ADP + dITP (R03530, EC 2.7.4.6). Catalysed by nucleoside-diphosphate kinase: ndk.
dITP => 2'-Deoxyinosine 5'-phosphate. dITP + H2O <=> 2'-Deoxyinosine 5'-phosphate + Diphosphate (R03531, EC 3.6.1.66). Catalysed by XTP/dITP diphosphohydrolase: rdgB.
2',3'-Cyclic AMP => 3'-AMP. 2',3'-Cyclic AMP + H2O <=> 3'-AMP (R03537, EC 3.1.4.16). Catalysed by 2',3'-cyclic-nucleotide 2'-phosphodiesterase / 3'-nucleotidase: cpdB (RC1_0252); 2',3'-cyclic-nucleotide 2'-phosphodiesterase: RC1_1809.
3'-AMP => Adenosine. 3'-AMP + H2O <=> Adenosine + Orthophosphate (R01562, EC 3.1.3.6). Catalysed by 2',3'-cyclic-nucleotide 2'-phosphodiesterase / 3'-nucleotidase: cpdB; 5'/3'-nucleotidase: surE.
2',3'-Cyclic GMP => Guanosine 3'-phosphate. 2',3'-Cyclic GMP + H2O <=> Guanosine 3'-phosphate (R05135, EC 3.1.4.16). Catalysed by 2',3'-cyclic-nucleotide 2'-phosphodiesterase / 3'-nucleotidase: cpdB; 2',3'-cyclic-nucleotide 2'-phosphodiesterase: RC1_1809.
Guanosine 3'-phosphate => Guanosine. Guanosine 3'-phosphate + H2O <=> Guanosine + Orthophosphate (R02148, EC 3.1.3.6). Catalysed by 2',3'-cyclic-nucleotide 2'-phosphodiesterase / 3'-nucleotidase: cpdB; 5'/3'-nucleotidase: surE.
Sulfate => Adenylyl sulfate. ATP + Sulfate <=> Diphosphate + Adenylyl sulfate (R00529, EC 2.7.7.4). Catalysed by bifunctional enzyme CysN/CysC: cysNC (RC1_2183); sulfate adenylyltransferase subunit 2: cysD (RC1_2182).
Adenylyl sulfate => 3'-Phosphoadenylyl sulfate. ATP + Adenylyl sulfate <=> ADP + 3'-Phosphoadenylyl sulfate (R00509, EC 2.7.1.25). Catalysed by bifunctional enzyme CysN/CysC: cysNC.

## Modules complete in this genome
De novo purine biosynthesis, PRPP + glutamine => IMP (M00048)
Adenine ribonucleotide biosynthesis, IMP => ADP,ATP (M00049)
Guanine ribonucleotide biosynthesis, IMP => GDP,GTP (M00050)
Deoxyribonucleotide biosynthesis, ADP/GDP/CDP/UDP => dATP/dGTP/dCTP/dUTP (M00053)
PRPP biosynthesis, ribose-5P => PRPP (M00005)
Guanine ribonucleotide degradation, GMP => Urate (M00959)
Adenine ribonucleotide degradation, AMP => Urate (M00958)
